FAD biosynthesis in Capnocytophaga canimorsus Cc5

Class: Cofactor biosynthesis. Proteins placed by automatic annotation (unreviewed entries).

Sub-pathway: FAD from FMN
Step 1 of 1: FAD synthase (EC 2.7.7.2); riboflavin kinase (EC 2.7.1.26). Genes: Ccan_14090 (F9YQI6)
  FMN + ATP + H(+) = FAD + diphosphate [RHEA:17237]
  riboflavin + ATP = FMN + ADP + H(+) [RHEA:14357]
